Flagellar assembly - Mycolicibacterium farcinogenes
KEGG pathway mfg02040
Organism: Mycolicibacterium farcinogenes (Prokaryotes > Bacteria > Actinomycetota > Mycolicibacterium)
Derived from the reference map by orthology, which does not show that the pathway is active here.
Class: Cellular Processes > Cell motility

Genes
K6L26_03620: ABC transporter permease subunit [K02424]
K6L26_19250: RNA polymerase sigma factor [K03086]
